A KEGG organism pathway
Organism: Burkholderia pyrrocinia (Prokaryotes > Bacteria > Betaproteobacteria > Burkholderia)
Projected from a reference pathway through KEGG orthologs, so not all of it need apply to this organism.

## Reactions
Malonyl-CoA + Acyl-carrier protein => Malonyl-[acyl-carrier protein]. Malonyl-CoA + Acyl-carrier protein <=> CoA + Malonyl-[acyl-carrier protein] (R01626, EC 2.3.1.39). Catalysed by [acyl-carrier-protein] S-malonyltransferase: ABD05_11225, ABD05_12110.
Apo-[acyl-carrier protein] => Acyl-carrier protein. CoA + Apo-[acyl-carrier protein] <=> Adenosine 3',5'-bisphosphate + Acyl-carrier protein (R01625, EC 2.7.8.7). Catalysed by holo-[acyl-carrier protein] synthase: ABD05_11305.

## Other genes on the map
ABD05_03830: acyl carrier protein [K02078]
ABD05_11235: acyl carrier protein [K02078]
ABD05_30955: hypothetical protein [K02078]

The pathway described above: Mycolic acid biosynthesis - Burkholderia pyrrocinia
KEGG pathway bpyr00074
Class: Metabolism > Lipid metabolism
